# Glycosphingolipid biosynthesis - globo and isoglobo series - Populus alba (white poplar)
KEGG pathway palz00603
Organism: Populus alba (white poplar) (Eukaryotes > Plants > Eudicots > Willow family)
Projected from a reference pathway through KEGG orthologs, so not all of it need apply to this organism.
Class: Metabolism > Glycan biosynthesis and metabolism

Reactions:
- Lactosylceramide => Globotriaosylceramide. UDP-D-galactose + Lactosylceramide <=> UDP + Globotriaosylceramide (R05960, EC 2.4.1.228). Catalysed by lactosylceramide 4-alpha-galactosyltransferase: 118031690, 118037451, 118047339.
- Globotriaosylceramide => Lactosylceramide. H2O + Globotriaosylceramide <=> D-Galactose + Lactosylceramide (R05961, EC 3.2.1.22). Catalysed by alpha-galactosidase: 118028868, 118029057, 118029058, 118047349, 118060222.
- Globoside => Globotriaosylceramide. H2O + Globoside <=> N-Acetyl-D-galactosamine + Globotriaosylceramide (R05963, EC 3.2.1.52). Catalysed by hexosaminidase: 118045646, 118055784, 118055785, 118059880.
- Globoside => IV4-alpha-Gal-Gb4Cer. UDP-D-galactose + Globoside <=> UDP + IV4-alpha-Gal-Gb4Cer (R11376, EC 2.4.1.228). Catalysed by lactosylceramide 4-alpha-galactosyltransferase: 118031690, 118037451, 118047339.
- NORint => NOR2 antigen. UDP-D-galactose + NORint <=> UDP + NOR2 antigen (R11377, EC 2.4.1.228). Catalysed by lactosylceramide 4-alpha-galactosyltransferase: 118031690, 118037451, 118047339.
